# Quorum sensing - Arcanobacterium phocisimile
KEGG pathway apho02024
Organism: Arcanobacterium phocisimile (Prokaryotes > Bacteria > Actinomycetota > Arcanobacterium)
Projected from a reference pathway through KEGG orthologs, so not all of it need apply to this organism.
Class: Cellular Processes > Cellular community - prokaryotes

Quorum sensing (QS) is a regulatory system that allows bacteria to share information about cell density and adjust gene expression accordingly. All QS bacteria produce and release chemical signal molecules called autoinducers (AIs) that increase in concentration as a function of cell density. The most commonly studied AIs belong to one of the following three categories: acylated homoserine lactones, also referred to as AI-1, used by Gram-negative bacteria; peptide signals, used by Gram-positive bacteria; and AI-2, used by both Gram-negative and Gram-positive bacteria. QS can be divided into at least 4 steps: production of AIs by the bacterial cell; release of AIs, either actively or passively, into the surrounding environment; recognition of AIs by specific receptors; and leading to changes in gene regulation once they exceed a threshold concentration. The processes controlled by QS include virulence, competence, conjugation, antibiotic production, motility, sporulation, and biofilm formation.

Interactions and regulation (reference wiring, genes placed by orthology)
* JTE88_00490 [luxS] is linked to R-THMF (relation type not given).

Genes
* JTE88_00490: S-ribosylhomocysteine lyase [K07173; EC 4.4.1.21]
* JTE88_00385: glycosyltransferase family 2 protein [K12990; EC 2.4.1.-]
* JTE88_03835: 3-deoxy-7-phosphoheptulonate synthase [K01626; EC 2.5.1.54]
* JTE88_02715: long-chain fatty acid--CoA ligase [K01897; EC 6.2.1.3]
* JTE88_03240: AMP-binding protein [K01897; EC 6.2.1.3]
* JTE88_08470: Crp/Fnr family transcriptional regulator [K10914]
* JTE88_00240: peptide ABC transporter substrate-binding protein [K02035]
* JTE88_00245: ABC transporter permease [K02033]
* JTE88_04960: ABC transporter permease [K02033]
* JTE88_00250: ABC transporter permease [K02034]
* JTE88_04955: dipeptide/oligopeptide/nickel ABC transporter permease/ATP-binding protein [K02031]
* JTE88_00255: ABC transporter ATP-binding protein [K02031]
* JTE88_04950: ABC transporter ATP-binding protein [K02032]
* yidC (JTE88_08985): membrane protein insertase YidC [K03217]
* secE (JTE88_07100): preprotein translocase subunit SecE [K03073]
* secG (JTE88_04440): preprotein translocase subunit SecG [K03075]
* secY (JTE88_06925): preprotein translocase subunit SecY [K03076]
* yajC (JTE88_04145): preprotein translocase subunit YajC [K03210]
* secA (JTE88_01525): preprotein translocase subunit SecA [K03070; EC 7.4.2.8]
* ftsY (JTE88_02775): signal recognition particle-docking protein FtsY [K03110]
* ffh (JTE88_02780): signal recognition particle protein [K03106; EC 3.6.5.4]
* JTE88_05990: NisI/SpaI family lantibiotic immunity lipoprotein [K20489]
